A KEGG organism pathway
Organism: Kluyvera ascorbata (Prokaryotes > Bacteria > Enterobacteria > Kluyvera)
Derived from the reference map by orthology, which does not show that the pathway is active here.

Reactions
- Succinate <=> Fumarate. Quinone + Succinate <=> Hydroquinone + Fumarate (R02164, EC 1.3.5.1). Catalysed by succinate dehydrogenase flavoprotein subunit: sdhA (KATP_31740); succinate dehydrogenase iron-sulfur subunit: sdhB (KATP_31730); succinate dehydrogenase cytochrome b subunit: KATP_31760; succinate dehydrogenase membrane anchor subunit: sdhD (KATP_31750); succinate dehydrogenase flavoprotein subunit: KATP_41240; succinate dehydrogenase iron-sulfur subunit: KATP_41250; succinate dehydrogenase subunit C: frdC (KATP_41260).
- Fumarate <=> (S)-Malate. (S)-Malate <=> Fumarate + H2O (R01082, EC 4.2.1.2). Catalysed by fumarate hydratase D: KATP_20040; fumarate hydratase, class I: KATP_16480, KATP_23300; fumarate hydratase, class II: fumC (KATP_23290).
- Acetyl-CoA => Pyruvate. 2 Reduced ferredoxin + Acetyl-CoA + CO2 + 2 H+ <=> 2 Oxidized ferredoxin + Pyruvate + CoA (R01196, EC 1.2.7.1). Catalysed by pyruvate-ferredoxin/flavodoxin oxidoreductase: KATP_24480.
- Acetyl-CoA => Pyruvate. Pyruvate + CoA + Oxidized flavodoxin <=> Acetyl-CoA + CO2 + Reduced flavodoxin (R10866, EC 1.2.8.1). Catalysed by pyruvate-ferredoxin/flavodoxin oxidoreductase: KATP_24480.
- Pyruvate => Phosphoenolpyruvate. ATP + Pyruvate + H2O <=> AMP + Phosphoenolpyruvate + Orthophosphate (R00199, EC 2.7.9.2). Catalysed by pyruvate, water dikinase: pps (KATP_19810).
- Phosphoenolpyruvate => Oxaloacetate. Orthophosphate + Oxaloacetate <=> H2O + Phosphoenolpyruvate + CO2 (R00345, EC 4.1.1.31). Catalysed by phosphoenolpyruvate carboxylase: ppc (KATP_44060).
- Oxaloacetate => (S)-Malate. (S)-Malate + NAD+ <=> Oxaloacetate + NADH + H+ (R00342, EC 1.1.1.37). Catalysed by malate dehydrogenase: mdh (KATP_04750).

Other genes on the map
- [EC:4.2.1.2]

The pathway described above: Carbon fixation pathways in prokaryotes - Kluyvera ascorbata
KEGG pathway kas00720
Class: Metabolism > Energy metabolism

Modules complete in this genome
- Phosphate acetyltransferase-acetate kinase pathway, acetyl-CoA => acetate (M00579)
